N-Glycan biosynthesis - Nicotiana tabacum (common tobacco)
KEGG pathway nta00510
Organism: Nicotiana tabacum (common tobacco) (Eukaryotes > Plants > Eudicots > Nightshade family)
Derived from the reference map by orthology, which does not show that the pathway is active here.
Class: Metabolism > Glycan biosynthesis and metabolism

N-glycans or asparagine-linked glycans are major constituents of glycoproteins in eukaryotes. N-glycans are covalently attached to asparagine with the consensus sequence of Asn-X-Ser/Thr by an N-glycosidic bond, GlcNAc b1- Asn. Biosynthesis of N-glycans begins on the cytoplasmic face of the ER membrane with the transferase reaction of UDP-GlcNAc and the lipid-like precursor P-Dol (dolichol phosphate) to generate GlcNAc a1- PP-Dol. After sequential addition of monosaccharides by ALG glycosyltransferases, the N-glycan precursor is attached by the OST (oligosaccharyltransferase) complex to the polypeptide chain that is being synthesized and translocated through the ER membrane. The protein-bound N-glycan precursor is subsequently trimmed, extended, and modified in the ER and Golgi by a complex series of reactions catalyzed by membrane-bound glycosidases and glycosyltransferases. N-glycans thus synthesized are classified into three types: high-mannose type, complex type, and hybrid type. Defects in N-glycan biosynthesis lead to a variety of human diseases known as congenital disorders of glycosylation.

## N-glycan precursor biosynthesis (module M00055, complete in this genome)
1) Dolichyl phosphate => N-Acetyl-D-glucosaminyldiphosphodolichol. UDP-N-acetyl-alpha-D-glucosamine + Dolichyl phosphate <=> UMP + N-Acetyl-D-glucosaminyldiphosphodolichol (R05969, EC 2.7.8.15). Catalysed by UDP-N-acetylglucosamine--dolichyl-phosphate N-acetylglucosaminephosphotransferase: 107777924, 107801615.
2) N-Acetyl-D-glucosaminyldiphosphodolichol => N,N'-Chitobiosyldiphosphodolichol. UDP-N-acetyl-D-glucosamine + N-Acetyl-D-glucosaminyldiphosphodolichol <=> UDP + N,N'-Chitobiosyldiphosphodolichol (R05970, EC 2.4.1.141). Catalysed by beta-1,4-N-acetylglucosaminyltransferase: 107775807, 107792651, 107801280; beta-1,4-N-acetylglucosaminyltransferase: 107772664, 107773842, 107784209, 107824467.
3) N,N'-Chitobiosyldiphosphodolichol => (GlcNAc)2 (Man)1 (PP-Dol)1. GDP-D-mannose + N,N'-Chitobiosyldiphosphodolichol <=> GDP + G00003 (R05972, EC 2.4.1.142). Catalysed by beta-1,4-mannosyltransferase: 107777499, 107778138.
4) (GlcNAc)2 (Man)1 (PP-Dol)1 => (GlcNAc)2 (Man)2 (PP-Dol)1. GDP-D-mannose + G00003 <=> GDP + G00004 (R05973, EC 2.4.1.132). Catalysed by alpha-1,3/alpha-1,6-mannosyltransferase: 107792493, 107828501.
5) (GlcNAc)2 (Man)2 (PP-Dol)1 => (GlcNAc)2 (Man)3 (PP-Dol)1. GDP-D-mannose + G00004 <=> GDP + G00005 (R06238, EC 2.4.1.257). Catalysed by alpha-1,3/alpha-1,6-mannosyltransferase: 107792493, 107828501.
6) (GlcNAc)2 (Man)3 (PP-Dol)1 => (GlcNAc)2 (Man)4 (PP-Dol)1. G00005 + GDP-D-mannose <=> G10526 + GDP (R06127, EC 2.4.1.131). Catalysed by alpha-1,2-mannosyltransferase: 107791614, 107810019.
7) (GlcNAc)2 (Man)4 (PP-Dol)1 => (GlcNAc)2 (Man)5 (PP-Dol)1. G10526 + GDP-D-mannose <=> G00006 + GDP (R06128, EC 2.4.1.131). Catalysed by alpha-1,2-mannosyltransferase: 107791614, 107810019.
8) (GlcNAc)2 (Man)5 (PP-Dol)1 => (GlcNAc)2 (Man)6 (PP-Dol)1. Dolichyl phosphate D-mannose + G00006 <=> Dolichyl phosphate + G10595 (R06258, EC 2.4.1.258). Catalysed by alpha-1,3-mannosyltransferase: 107792795, 107810286.
9) (GlcNAc)2 (Man)6 (PP-Dol)1 => (GlcNAc)2 (Man)7 (PP-Dol)1. Dolichyl phosphate D-mannose + G10595 <=> Dolichyl phosphate + G10596 (R06259, EC 2.4.1.259). Catalysed by alpha-1,2-mannosyltransferase: 107763356, 107819930.
10) (GlcNAc)2 (Man)7 (PP-Dol)1 => (GlcNAc)2 (Man)8 (PP-Dol)1. Dolichyl phosphate D-mannose + G10596 <=> Dolichyl phosphate + G10597 (R06260, EC 2.4.1.260). Catalysed by alpha-1,6-mannosyltransferase: 107790560, 107800663.
11) (GlcNAc)2 (Man)8 (PP-Dol)1 => (GlcNAc)2 (Man)9 (PP-Dol)1. Dolichyl phosphate D-mannose + G10597 <=> Dolichyl phosphate + G00007 (R06261, EC 2.4.1.261). Catalysed by alpha-1,2-mannosyltransferase: 107763356, 107819930.
12) From the substrate of step 1: Dolichyl phosphate => Dolichyl beta-D-glucosyl phosphate. UDP-glucose + Dolichyl phosphate <=> UDP + Dolichyl beta-D-glucosyl phosphate (R01005, EC 2.4.1.117). Catalysed by dolichyl-phosphate beta-glucosyltransferase: 107762997, 107775648.
13) Dolichyl beta-D-glucosyl phosphate + (GlcNAc)2 (Man)9 (PP-Dol)1 => (Glc)1 (GlcNAc)2 (Man)9 (PP-Dol)1. Dolichyl D-glucosyl phosphate + G00007 <=> Dolichyl phosphate + G10598 (R06262, EC 2.4.1.267). Catalysed by alpha-1,3-glucosyltransferase: 107809475, 107810872.
14) (Glc)1 (GlcNAc)2 (Man)9 (PP-Dol)1 => (Glc)2 (GlcNAc)2 (Man)9 (PP-Dol)1. Dolichyl D-glucosyl phosphate + G10598 <=> Dolichyl phosphate + G10599 (R06263, EC 2.4.1.265). Catalysed by alpha-1,3-glucosyltransferase: 107796893, 107806005.
15) (Glc)2 (GlcNAc)2 (Man)9 (PP-Dol)1 => (Glc)3 (GlcNAc)2 (Man)9 (PP-Dol)1. Dolichyl D-glucosyl phosphate + G10599 <=> Dolichyl phosphate + G00008 (R06264, EC 2.4.1.256). Catalysed by alpha-1,2-glucosyltransferase: 107796503, 107825705, 107826089.

## N-glycan precursor trimming (module M00073, complete in this genome)
1) (Glc)3 (GlcNAc)2 (Man)9 (Asn)1 => (Glc)2 (GlcNAc)2 (Man)9 (Asn)1. H2O + G00009 <=> beta-D-Glucose + G00171 (R05979, EC 3.2.1.106). Catalysed by mannosyl-oligosaccharide glucosidase: 107788762, 107796835, 107810418.
2) (Glc)2 (GlcNAc)2 (Man)9 (Asn)1 => (Glc)1 (GlcNAc)2 (Man)9 (Asn)1. H2O + G00171 <=> D-Glucose + G00010 (R05980, EC 3.2.1.207). Catalysed by mannosyl-oligosaccharide alpha-1,3-glucosidase: 107769613, 107783705.
3) (Glc)1 (GlcNAc)2 (Man)9 (Asn)1 => (GlcNAc)2 (Man)9 (Asn)1. H2O + G00010 <=> D-Glucose + G00011 (R05981, EC 3.2.1.207). Catalysed by mannosyl-oligosaccharide alpha-1,3-glucosidase: 107769613, 107783705.
4) (GlcNAc)2 (Man)9 (Asn)1 => (GlcNAc)2 (Man)8 (Asn)1. H2O + G00011 <=> D-Mannose + G10694 (R06722, EC 3.2.1.209). Catalysed by endoplasmic reticulum Man9GlcNAc2 1,2-alpha-mannosidase: 107782104, 107783782.
5) (GlcNAc)2 (Man)8 (Asn)1 => (GlcNAc)2 (Man)5 (Asn)1. G10694 + 3 H2O <=> G00012 + 3 D-Mannose (R12479, EC 3.2.1.113). Catalysed by mannosyl-oligosaccharide alpha-1,2-mannosidase: 107770739, 107801002, 107816107, 107823482.

## Further reactions
- (GlcNAc)3 (Man)5 (Asn)1 => (GlcNAc)3 (Man)3 (Asn)1. G00013 + 2 H2O <=> G00014 + 2 alpha-D-Mannose (R05984, EC 3.2.1.114). Catalysed by alpha-mannosidase II: 107777832, 107829947.
- (GlcNAc)3 (Man)3 (Asn)1 => (GlcNAc)4 (Man)3 (Asn)1. UDP-N-acetyl-D-glucosamine + G00014 <=> UDP + G00015 (R05985, EC 2.4.1.143). Catalysed by alpha-1,6-mannosyl-glycoprotein beta-1,2-N-acetylglucosaminyltransferase: 107770333, 107773722.
- (GlcNAc)4 (Man)3 (Asn)1 => (GlcNAc)5 (Man)3 (Asn)1. UDP-N-acetyl-D-glucosamine + G00015 <=> UDP + G00019 (R05986, EC 2.4.1.144). Catalysed by beta-1,4-mannosyl-glycoprotein beta-1,4-N-acetylglucosaminyltransferase: 107759123, 107769460, 107772165, 107779360, 107798222, 107799192, 107809064, 107811308, 107815955.
- (Glc)3 (GlcNAc)2 (Man)9 (PP-Dol)1 + Protein asparagine => Dolichyl diphosphate + (Glc)3 (GlcNAc)2 (Man)9 (Asn)1. Protein asparagine + G00008 <=> Dolichyl diphosphate + G00009 (R05976, EC 2.4.99.18). Catalysed by dolichyl-diphosphooligosaccharide---protein glycosyltransferase: 107779648, 107787399, 107812689, 107830994; dolichyl-diphosphooligosaccharide---protein glycosyltransferase subunit 1 (ribophorin I): 107820533; dolichyl-diphosphooligosaccharide---protein glycosyltransferase subunit 2 (ribophorin II): 107783169, 107827179; dolichyl-diphosphooligosaccharide---protein glycosyltransferase subunit DAD1/OST2: 107809964; dolichyl-diphosphooligosaccharide---protein glycosyltransferase subunit DDOST/WBP1: 107788534, 107805875, 107809348, 107819098, 107822577; oligosaccharyltransferase complex subunit OSTC: 107760274, 107793198; transmembrane protein 258: 107768061, 107778193, 107832291; dolichyl-diphosphooligosaccharide--protein glycosyltransferase subunit KCP2: 107823780.
- Dolichol => Dolichyl phosphate. CTP + Dolichol <=> CDP + Dolichyl phosphate (R01018, EC 2.7.1.108). Catalysed by dolichol kinase: 107815285, 107817055.
- GDP-mannose + Dolichyl phosphate => Dolichyl phosphate D-mannose. GDP-mannose + Dolichyl phosphate <=> GDP + Dolichyl phosphate D-mannose (R01009, EC 2.4.1.83). Catalysed by dolichol-phosphate mannosyltransferase: 107792157, 107826242; dolichol phosphate-mannose biosynthesis regulatory protein: 107796588.
- (GlcNAc)2 (Man)5 (Asn)1 => (GlcNAc)3 (Man)5 (Asn)1. UDP-N-acetyl-D-glucosamine + G00012 <=> UDP + G00013 (R05983, EC 2.4.1.101). Catalysed by alpha-1,3-mannosyl-glycoprotein beta-1,2-N-acetylglucosaminyltransferase: GntI (107789589), gnTI (107800221), 107829720.
- Dolichyl diphosphate => Dolichyl phosphate. Dolichyl diphosphate + H2O <=> Dolichyl phosphate + Orthophosphate (R01004, EC 3.6.1.43). Catalysed by dolichyldiphosphatase: 107762476, 107814276.
- Polyprenol => Dolichol. Dolichol + NADP+ <=> Polyprenol + NADPH + H+ (R12299, EC 1.3.1.94). Catalysed by 3-oxo-5-alpha-steroid 4-dehydrogenase 3 / polyprenol reductase: 107767964, 107787404.
- ditrans,polycis-Polyprenal => Dolichal. Dolichal + NADP+ <=> ditrans,polycis-Polyprenal + NADPH + H+ (R13444, EC 1.3.1.94). Catalysed by 3-oxo-5-alpha-steroid 4-dehydrogenase 3 / polyprenol reductase: 107767964, 107787404.

## Interactions and regulation (reference wiring, genes placed by orthology)
- Key: -> activation, -| inhibition, => induced expression, =| repressed expression, --- binding, -+- dissociation, ..> indirect effect, -/- lost interaction, ... state change.
- 107782104 [MAN1B]/107783782 [MAN1B] is linked to 107770739 [MAN1A_C] group (107770739 [MAN1A_C], 107801002 [MAN1A_C], 107816107 [MAN1A_C], 107823482 [MAN1A_C]) (relation type not given)
- 107770739 [MAN1A_C] group is linked to GntI/gnTI/107829720 [MGAT1] (relation type not given)

## Modules complete in this genome
- N-glycan precursor biosynthesis (M00055)
- N-glycosylation by oligosaccharyltransferase (M00072)
- N-glycan precursor trimming (M00073)
